EMBL GEMs Marinactinospora thermotolerans DSM 45154: Folate Metabolism
Organism: Marinactinospora thermotolerans DSM 45154
14 reactions and 11 genes.
The model file names no subsystems; reactions are grouped by the subsystem or pathway that their identifiers have in BiGG, VMH, KEGG or MetaCyc, so a group may be only a fragment of its pathway.

reaction | equation | compartment | EC | gene rule | PMID
GCALDD: Glycolaldehyde dehydrogenase | Glycolaldehyde + H2O + NAD+ -> Glycolate + 2 H+ + NADH | cytosol | 1.2.1.21 | WP_078761864.1 or WP_078762120.1 | -
HPPK: 2-amino-4-hydroxy-6-hydroxymethyldihydropteridine diphosphokinase | ATP + 2 Amino 4 hydroxy 6 hydroxymethyl 7 8 dihydropteridine -> AMP + H+ + 2 Amino 4 hydroxy 6 hydroxymethyl 7 8 dihydropteridine diphosphate | cytosol | - | WP_078763153.1 | -
FOLD3: Dihydropteroate synthase | 4-Aminobenzoate + 2 Amino 4 hydroxy 6 hydroxymethyl 7 8 dihydropteridine diphosphate -> Dihydropteroate + Diphosphate | cytosol | 2.5.1.15 | WP_078760021.1 or WP_078763150.1 | -
FOMETRi: Aminomethyltransferase | 5-Formyltetrahydrofolate + H+ -> H2O + 5,10-Methenyltetrahydrofolate | cytosol | 2.1.2.10 | WP_078762317.1 | -
MTHFC: Methenyltetrahydrofolate cyclohydrolase | H2O + 5,10-Methenyltetrahydrofolate <-> 10-Formyltetrahydrofolate + H+ | cytosol | 3.5.4.9 | WP_078761733.1 | -
FTHFD: Formyltetrahydrofolate deformylase | 10-Formyltetrahydrofolate + H2O -> Formate + H+ + 5,6,7,8-Tetrahydrofolate | cytosol | 3.5.1.10 | WP_078762334.1 | -
GLYCL: Glycine Cleavage System | Glycine + NAD+ + 5,6,7,8-Tetrahydrofolate -> CO2 + 5,10-Methylenetetrahydrofolate + NADH + Ammonium | cytosol | 2.1.2.10 | WP_078762318.1 | -
MTHFD: Methylenetetrahydrofolate dehydrogenase (NADP) | 5,10-Methylenetetrahydrofolate + NADP+ <-> 5,10-Methenyltetrahydrofolate + NADPH | cytosol | 1.5.1.5 | WP_078761733.1 | -
THFAT: Tetrahydrofolate aminomethyltransferase | H2O + 5,10-Methenyltetrahydrofolate -> 5-Formyltetrahydrofolate + H+ | cytosol | 2.1.2.10 | - | -
FTHFCL: 5 formethyltetrahydrofolate cyclo ligase | 5-Formyltetrahydrofolate + ATP -> ADP + 5,10-Methenyltetrahydrofolate + Phosphate | cytosol | 6.3.3.2 | WP_078763469.1 | -
MTHFD2i: Methylenetetrahydrofolate dehydrogenase  NAD | 5,10-Methylenetetrahydrofolate + NAD+ -> 5,10-Methenyltetrahydrofolate + NADH | cytosol | 1.5.1.15 | WP_078761733.1 | -
MTHFR2: 5,10-methylenetetrahydrofolate reductase (NADH) | 2 H+ + 5,10-Methylenetetrahydrofolate + NADH -> 5-Methyltetrahydrofolate + NAD+ | cytosol | 1.5.1.20 | WP_078760478.1 | -
MTHFR2_1: 5,10-methylenetetrahydrofolate reductase (NADH) | H+ + 5,10-Methylenetetrahydrofolate + NADH -> 5-Methyltetrahydrofolate + NAD+ | cytosol | 1.5.1.20 | WP_078760478.1 | -
MTHFR3: 5 10 methylenetetrahydrofolatereductase  NADPH | 2 H+ + 5,10-Methylenetetrahydrofolate + NADPH -> 5-Methyltetrahydrofolate + NADP+ | cytosol | 1.5.1.20 | WP_078760478.1 | -

Genes: WP_078760021.1, WP_078763150.1, WP_078762317.1, WP_078763469.1, WP_078762334.1, WP_078761864.1, WP_078762120.1, WP_078762318.1, WP_078763153.1, WP_078761733.1, WP_078760478.1